L-serine biosynthesis in Microbulbifer aggregans

Class: Amino-acid biosynthesis. Proteins placed by automatic annotation (unreviewed entries).

Sub-pathway: L-serine from 3-phospho-D-glycerate
Step 1 of 3: phosphoglycerate dehydrogenase (EC 1.1.1.95); 2-oxoglutarate reductase (EC 1.1.1.399). Genes: serA (AUP74_00578, A0A1C9W4H0)
  (2R)-3-phosphoglycerate + NAD(+) = 3-phosphooxypyruvate + NADH + H(+) [RHEA:12641]
  (R)-2-hydroxyglutarate + NAD(+) = 2-oxoglutarate + NADH + H(+) [RHEA:49612]
Step 2 of 3: phosphoserine transaminase (EC 2.6.1.52). Genes: serC (AUP74_02985, A0A1C9WB19)
  O-phospho-L-serine + 2-oxoglutarate = 3-phosphooxypyruvate + L-glutamate [RHEA:14329]
  4-(phosphooxy)-L-threonine + 2-oxoglutarate = (R)-3-hydroxy-2-oxo-4-phosphooxybutanoate + L-glutamate [RHEA:16573]
Step 3 of 3: phosphoserine phosphatase (EC 3.1.3.3). Genes: serB_2 (AUP74_01232, A0A1C9W6B1)
  O-phospho-L-serine + H2O = L-serine + phosphate [RHEA:21208]
  O-phospho-D-serine + H2O = D-serine + phosphate [RHEA:24873]
